Organism: Chelatococcus composti. Proteins placed by automatic annotation (unreviewed entries).

Sub-pathway: GDP-L-fucose from GDP-alpha-D-mannose
Step 2 of 2: GDP-L-fucose synthase (EC 1.1.1.271). Genes: fcl (HNQ73_002603, A0A841KGD9)
  GDP-beta-L-fucose + NADP(+) = GDP-4-dehydro-alpha-D-rhamnose + NADPH + H(+) [RHEA:18885]

Pathway: GDP-L-fucose biosynthesis via de novo pathway (nucleotide-sugar biosynthesis) in Chelatococcus composti.
